Organism: Myotis myotis. Proteins placed by automatic annotation (unreviewed entries).

Member: diphthine--ammonia ligase (EC 6.3.1.14). Genes: mMyoMyo1_004087 (A0A7J8AJX3)
  diphthine-[translation elongation factor 2] + NH4(+) + ATP = diphthamide-[translation elongation factor 2] + AMP + diphosphate + H(+) [RHEA:19753]
Member: 2-(3-amino-3-carboxypropyl)histidine synthase (EC 2.5.1.108). Genes: mMyoMyo1_004083 (A0A7J7T4K3)
  L-histidyl-[translation elongation factor 2] + S-adenosyl-L-methionine = 2-[(3S)-amino-3-carboxypropyl]-L-histidyl-[translation elongation factor 2] + S-methyl-5'-thioadenosine + H(+) [RHEA:36783]
Member: diphthine methyl ester synthase (EC 2.1.1.314). Genes: mMyoMyo1_004086 (A0A7J7SQ20)
  2-[(3S)-amino-3-carboxypropyl]-L-histidyl-[translation elongation factor 2] + 4 S-adenosyl-L-methionine = diphthine methyl ester-[translation elongation factor 2] + 4 S-adenosyl-L-homocysteine + 3 H(+) [RHEA:42652]
Other members. Genes: mMyoMyo1_004084 (A0A7J7ZU09)

Pathway: peptidyl-diphthamide biosynthesis (protein modification) in Myotis myotis.
